Lipoate biosynthesis in Chloracidobacterium thermophilum B

Genome GCF_000226295.1 (Acidobacteriota); 2 of 3 orthologous groups present.

- LipA, Lipoate synthase (COG0320; EC 2.8.1.8): CABTHER_RS01975 (WP_014098897.1, 339 aa)
  [[Fe-S] cluster scaffold protein carrying a second [4Fe-4S](2+) cluster] + N(6)-octanoyl-L-lysyl-[protein] + 2 oxidized [2Fe-2S]-[ferredoxin] + 2 S-adenosyl-L-methionine + 4 H(+) = [[Fe-S] cluster scaffold protein] + N(6)-[(R)-dihydrolipoyl]-L-lysyl-[protein] + 4 Fe(3+) + 2 hydrogen sulfide + 2 5'-deoxyadenosine + 2 L-methionine + 2 reduced [2Fe-2S]-[ferredoxin]
- LipB, Lipoate-protein ligase B (COG0321; EC 2.3.1.181): CABTHER_RS16685 (WP_014100511.1, 365 aa)
  octanoyl-[ACP] + L-lysyl-[protein] = N(6)-octanoyl-L-lysyl-[protein] + holo-[ACP] + H(+)
Not found in this genome: LplA (COG0095)
